UMP biosynthesis via salvage pathway in Paracoccus zhejiangensis

Class: Pyrimidine metabolism. Proteins placed by automatic annotation (unreviewed entries).

Sub-pathway: UMP from uracil
Step 1 of 1: uracil phosphoribosyltransferase (EC 2.4.2.9). Genes: upp (CX676_06200, A0A2H5EWX6)
  UMP + diphosphate = 5-phospho-alpha-D-ribose 1-diphosphate + uracil [RHEA:13017]
